Heparan sulfate biosynthesis in Onchocerca flexuosa

Class: Glycan metabolism. Proteins placed by automatic annotation (unreviewed entries).

Member: protein xylosyltransferase (EC 2.4.2.26). Genes: OFLC_LOCUS14387 (A0A183I3S5), X798_07833 (A0A238BJL8)
  L-seryl-[protein] + UDP-alpha-D-xylose = 3-O-(beta-D-xylosyl)-L-seryl-[protein] + UDP + H(+) [RHEA:50192]
Other members. Genes: X798_08014 (A0A238BI33)
